Pathway: Sulfur relay system - Porphyromonas endodontalis
KEGG pathway pend04122
Organism: Porphyromonas endodontalis (Prokaryotes > Bacteria > Bacteroidota > Porphyromonas)
Derived from the reference map by orthology, which does not show that the pathway is active here.
Class: Genetic Information Processing > Folding, sorting and degradation

Genes:
mnmA (LA319_01830): tRNA 2-thiouridine(34) synthase MnmA [K00566; EC 2.8.1.13]
LA319_05060: HesA/MoeB/ThiF family protein [K21029; EC 2.7.7.80]
thiS (LA319_05085): sulfur carrier protein ThiS [K03154]
